One subsystem of phaeogem Halopteris paniculata, a genome-scale metabolic model of Halopteris paniculata: 4 reactions and 23 genes.

1. 1-phosphatidyl-1D-myo-inositol-4,5-bisphosphate inositoltrisphosphohydrolase
   a 1-phosphatidyl-1D-myo-inositol 4,5-bisphosphate + H2O -> a 1,2-diacyl-sn-glycerol + D-myo-inositol (1,4,5)-trisphosphate + H+  (cytosol)
   Genes: (H_paniculata_contig10718_456_1) or (H_paniculata_contig20801_5409_1 and H_paniculata_contig709_15052_1) or (H_paniculata_contig6586_14455_1) or (H_paniculata_contig16071_3518_1) or (H_paniculata_contig17016_3933_1 and H_paniculata_contig10718_456_1)

2. 1,2-diacylglycerol kinase (ambiguous)
   ATP + a 1,2-diacyl-sn-glycerol -> H+ + a phosphatidate + ADP  (cytosol)
   Genes: (H_paniculata_contig38645_10099_1) or (H_paniculata_contig1797_4327_1) or (H_paniculata_contig136_2222_1) or (H_paniculata_contig2103_5492_1) or (H_paniculata_contig136_2223_1) or (H_paniculata_contig12531_1594_1) or (H_paniculata_contig19841_5063_1) or (H_paniculata_contig9767_17420_1 and H_paniculata_contig19841_5063_1) or (H_paniculata_contig30093_8165_1) or (H_paniculata_contig9767_17420_1) or (H_paniculata_contig12531_1594_1 and H_paniculata_contig11648_1062_1) or (H_paniculata_contig4664_11623_1 and H_paniculata_contig30093_8165_1 and H_paniculata_contig38645_10099_1) or (H_paniculata_contig11648_1062_1) or (H_paniculata_contig4664_11623_1 and H_paniculata_contig38645_10099_1) or (H_paniculata_contig302_8189_1) or (H_paniculata_contig10775_490_1) or (H_paniculata_contig136_2224_1) or (H_paniculata_contig3824_10022_1)

3. N-acylphosphatidylethanolamine-specific phospholipase D
   a phosphatidylcholine + H2O -> a phosphatidate + choline + H+  (cytosol)
   Genes: H_paniculata_contig83_16320_1

4. 1,2-diacyl-sn-glycerol 3-phosphate phosphohydrolase
   a 1,2-diacyl-sn-glycerol 3-diphosphate + H2O -> a phosphatidate + phosphate + H+  (cytosol)
   Genes: H_paniculata_contig7647_15643_1

Genes: H_paniculata_contig10718_456_1, H_paniculata_contig20801_5409_1, H_paniculata_contig709_15052_1, H_paniculata_contig6586_14455_1, H_paniculata_contig16071_3518_1, H_paniculata_contig17016_3933_1, H_paniculata_contig38645_10099_1, H_paniculata_contig1797_4327_1, H_paniculata_contig136_2222_1, H_paniculata_contig2103_5492_1, H_paniculata_contig136_2223_1, H_paniculata_contig12531_1594_1, H_paniculata_contig19841_5063_1, H_paniculata_contig9767_17420_1, H_paniculata_contig30093_8165_1, H_paniculata_contig11648_1062_1, H_paniculata_contig4664_11623_1, H_paniculata_contig302_8189_1, H_paniculata_contig10775_490_1, H_paniculata_contig136_2224_1, H_paniculata_contig3824_10022_1, H_paniculata_contig83_16320_1, H_paniculata_contig7647_15643_1

Subsystem: phosphatidate metabolism, as a signaling molecule